# Pinene, camphor and geraniol degradation - Bacillus amyloliquefaciens XH7
KEGG pathway bxh00907
Organism: Bacillus amyloliquefaciens XH7 (Prokaryotes > Bacteria > Bacilli > Bacillus)
The steps and any description are KEGG's general ones. This genome's genes are matched to them by orthology.
Class: Metabolism > Metabolism of terpenoids and polyketides

Reactions:
3-Hydroxy-3-(4-methylpent-3-en-1-yl)glutaryl-CoA => 7-Methyl-3-oxo-6-octenoyl-CoA. 3-Hydroxy-3-(4-methylpent-3-en-1-yl)glutaryl-CoA <=> 7-Methyl-3-oxo-6-octenoyl-CoA + Acetate (R08090, EC 4.1.3.4). Catalysed by hydroxymethylglutaryl-CoA lyase: yngG (BAXH7_01600).
7-Methyl-3-oxo-6-octenoyl-CoA => 5-Methylhex-4-enoyl-CoA. 7-Methyl-3-oxo-6-octenoyl-CoA + CoA <=> 5-Methylhex-4-enoyl-CoA + Acetyl-CoA (R08091, EC 2.3.1.16). Catalysed by acetyl-CoA acyltransferase: yusK (BAXH7_03391).
5-Methyl-3-oxo-4-hexenoyl-CoA => 3-Methylcrotonyl-CoA. 5-Methyl-3-oxo-4-hexenoyl-CoA + CoA <=> 3-Methylcrotonyl-CoA + Acetyl-CoA (R08095, EC 2.3.1.16). Catalysed by acetyl-CoA acyltransferase: yusK.
